L-lysine biosynthesis via DAP pathway in Aeromicrobium phoceense

Class: Amino-acid biosynthesis. Proteins placed by automatic annotation (unreviewed entries).

Sub-pathway: (S)-tetrahydrodipicolinate from L-aspartate
Step 1 of 4: aspartate kinase (EC 2.7.2.4). Genes: H1W00_02700 (A0A838XC40)
  L-aspartate + ATP = 4-phospho-L-aspartate + ADP [RHEA:23776]
Step 2 of 4: aspartate-semialdehyde dehydrogenase (EC 1.2.1.11). Genes: asd (H1W00_02705, A0A838XF20)
  L-aspartate 4-semialdehyde + phosphate + NADP(+) = 4-phospho-L-aspartate + NADPH + H(+) [RHEA:24284]
Step 3 of 4: 4-hydroxy-tetrahydrodipicolinate synthase (EC 4.3.3.7). Genes: dapA (H1W00_09450, A0A838XJB1)
  L-aspartate 4-semialdehyde + pyruvate = (2S,4S)-4-hydroxy-2,3,4,5-tetrahydrodipicolinate + H2O + H(+) [RHEA:34171]
Step 4 of 4: 4-hydroxy-tetrahydrodipicolinate reductase (EC 1.17.1.8). Genes: dapB (H1W00_09405, A0A838XFR8)
  (S)-2,3,4,5-tetrahydrodipicolinate + NADP(+) + H2O = (2S,4S)-4-hydroxy-2,3,4,5-tetrahydrodipicolinate + NADPH + H(+) [RHEA:35331]
  (S)-2,3,4,5-tetrahydrodipicolinate + NAD(+) + H2O = (2S,4S)-4-hydroxy-2,3,4,5-tetrahydrodipicolinate + NADH + H(+) [RHEA:35323]

Sub-pathway: LL-2,6-diaminopimelate from (S)-tetrahydrodipicolinate (succinylase route)
Step 1 of 3: 2,3,4,5-tetrahydropyridine-2,6-dicarboxylate N-succinyltransferase (EC 2.3.1.117). Genes: dapD (H1W00_07385, A0A838XEN3)
  (S)-2,3,4,5-tetrahydrodipicolinate + succinyl-CoA + H2O = (S)-2-succinylamino-6-oxoheptanedioate + CoA [RHEA:17325]

Sub-pathway: DL-2,6-diaminopimelate from LL-2,6-diaminopimelate
Step 1 of 1: diaminopimelate epimerase (EC 5.1.1.7). Genes: dapF (H1W00_13110, A0A838XDA1)
  (2S,6S)-2,6-diaminopimelate = meso-2,6-diaminopimelate [RHEA:15393]

Sub-pathway: L-lysine from DL-2,6-diaminopimelate
Step 1 of 1: diaminopimelate decarboxylase (EC 4.1.1.20). Genes: lysA (H1W00_14665, A0A838XRP6)
  meso-2,6-diaminopimelate + H(+) = L-lysine + CO2 [RHEA:15101]
